2060067.5 (emmamglass/ProbioticsAndWomensHealth): Ubiquinone and other terpenoid-quinone biosynthesis
Organism: Chimaeribacter californicus
32 reactions and 50 genes.
The model file names no subsystems; reactions are grouped by the subsystem or pathway that their identifiers have in BiGG, VMH, KEGG or MetaCyc, so a group may be only a fragment of its pathway.
Identifiers like kpn:KPN_01161 are KEGG genes, often of other species, which seem to stand in for this genome's matching genes.

- 2-Polyprenylphenol + CO2 ⇌ 4-Hydroxy-3-polyprenylbenzoate + H+ in the cytosol. 4-hydroxy-3-polyprenylbenzoate carboxy-lyase (EC 4.1.1.-), encoded by kpn:KPN_01161 or lax:APT61_06720 or sfg:AV650_01235.
- Polyprenyl diphosphate + 4-Hydroxybenzoate ⇌ PPi + H+ + 4-Hydroxy-3-polyprenylbenzoate in the cytosol. Polyisopentenylpyrolinate:4-hydroxybenzoate nonaprenyltransferase (EC 2.5.1.-, 2.5.1.39), encoded by yma:DA391_01560.
- delta-Tocopherol + S-Adenosyl-L-methionine → beta-Tocopherol + S-Adenosyl-homocysteine + H+ in the cytosol. RXN-2562 (EC 2.1.1.95), encoded by moc:BB934_00915.
- S-Adenosyl-L-methionine + 2-Octaprenyl-3-methyl-5-hydroxy-6-methoxy-1,4-benzoquinone ⇌ Ubiquinone-8 + S-Adenosyl-homocysteine + 3 H+ in the cytosol. R05614 (EC 2.1.1.64), encoded by rox:BV494_01755 or ccn:H924_05950 or tbi:Tbis_0742 or mtw:CQW49_00810 or proc:Ptc2401_00326 or dcb:C3Y92_02470 or sphm:G432_17560.
- 2-Octaprenyl-6-hydroxyphenol + S-Adenosyl-L-methionine ⇌ 2-Octaprenyl-6-methoxyphenol + S-Adenosyl-homocysteine + H+ in the cytosol. S-Adenosyl-L-Methionine:3-(All-Trans-Octaprenyl)Benzene-1,2-Diol 2-O-Methyltransferase (EC 2.1.1.222), encoded by rox:BV494_01755 or ccn:H924_05950 or tbi:Tbis_0742 or mtw:CQW49_00810 or proc:Ptc2401_00326 or dcb:C3Y92_02470 or sphm:G432_17560.
- 3-Polyprenylcatechol + S-Adenosyl-L-methionine ⇌ 2-Polyprenyl-6-methoxyphenol + S-Adenosyl-homocysteine + H+ in the cytosol. S-Adenosyl-L-Methionine:3-Polyprenylcatechol 1-O-Methyltransferase; (EC 2.1.1.-, 2.1.1.222), encoded by rox:BV494_01755 or ccn:H924_05950 or tbi:Tbis_0742 or mtw:CQW49_00810 or proc:Ptc2401_00326 or dcb:C3Y92_02470 or sphm:G432_17560.
- S-Adenosyl-L-methionine + 2-Polyprenyl-3-methyl-5-hydroxy-6-methoxy-1,4-benzoquinone ⇌ S-Adenosyl-homocysteine + Q in the cytosol. R08781 (EC 2.1.1.114, 2.1.1.64), encoded by rox:BV494_01755 or ccn:H924_05950 or tbi:Tbis_0742 or mtw:CQW49_00810 or proc:Ptc2401_00326 or dcb:C3Y92_02470 or sphm:G432_17560.
- 2-Polyprenyl-6-methoxy-1,4-benzoquinone + S-Adenosyl-L-methionine ⇌ 2-Polyprenyl-3-methyl-6-methoxy-1,4-benzoquinone + S-Adenosyl-homocysteine + H+ in the cytosol. R08774 (EC 2.1.1.201), encoded by rox:BV494_18175 or plm:Plim_1181 or lpil:LIP_2940 or mta:Moth_1280.
- 2dmmq7 + S-Adenosyl-L-methionine ⇌ S-Adenosyl-homocysteine + H+ + mql7 in the cytosol. S-Adenosyl-L-Methione:Demethylmenaquinone Methyltransferase (EC 2.1.1.163), encoded by rox:BV494_18175 or plm:Plim_1181 or lpil:LIP_2940 or mta:Moth_1280.
- Demethylmenaquinol + S-Adenosyl-L-methionine ⇌ S-Adenosyl-homocysteine + H+ + Menaquinol in the cytosol. S-adenosyl-L-methione:demethylmenaquinol methyltransferase (EC 2.1.1.163), encoded by rox:BV494_18175 or plm:Plim_1181 or lpil:LIP_2940 or mta:Moth_1280.
- mql7 + NADH + H+ ⇌ Menaquinol + NAD in the cytosol. Nadh:Menaquinone Oxidoreductase (EC 1.6.5.2), encoded by dat:HRM2_16600 or meth:MBMB1_1731 or rsp:RSP_3025 or esj:SJ05684_b55300 or gqu:AWC35_21195 or amq:AMETH_4195 or kot:EH164_15070 or dgi:Desgi_2643.
- 2-Polyprenyl-3-methyl-6-methoxy-1,4-benzoquinone + NADPH + O2 ⇌ 2-Polyprenyl-3-methyl-5-hydroxy-6-methoxy-1,4-benzoquinone + H2O + NADP in the cytosol. R08775 (EC 1.14.13.-), encoded by srz:AXX16_3963.
- O2 + 2-Polyprenyl-6-methoxyphenol ⇌ 2-Polyprenyl-6-methoxy-1,4-benzoquinone + H2O in the cytosol. R08773 (EC 1.14.13.-), encoded by sfw:WN53_02395.
- gamma-Tocopherol + S-Adenosyl-L-methionine → Vitamin E + S-Adenosyl-homocysteine + H+ in the cytosol. S-adenosyl-L-methionine:gamma-tocopherol 5-O-methyltransferase (EC 2.1.1.95), encoded by moc:BB934_00915.
- 2-Octaprenyl-6-methoxy-1,4-benzoquinone + S-Adenosyl-L-methionine → 2-Octaprenyl-3-methyl-6-methoxy-1,4-benzoquinone + S-Adenosyl-homocysteine + H+ in the cytosol. rxn03397_c (EC 2.1.1.201), encoded by rox:BV494_18175 or plm:Plim_1181 or lpil:LIP_2940 or mta:Moth_1280.
- 2-Octaprenyl-3-methyl-6-methoxy-1,4-benzoquinone + NADPH + O2 + 3 H+ → 2-Octaprenyl-3-methyl-5-hydroxy-6-methoxy-1,4-benzoquinone + H2O + NADP in the cytosol. 2-Octaprenyl-3-Methyl-6-Methoxy-1,4-Benzoquinone ,Nadph2:Oxygen Oxidoreductase (EC 1.14.13.-), encoded by srz:AXX16_3963.
- L-Tyrosine + 2-Oxoglutarate ⇌ L-Glutamate + p-hydroxyphenylpyruvate in the cytosol. Tyrosine Transaminase (EC 2.6.1.1, 2.6.1.5, 2.6.1.57), encoded by smw:SMWW4_v1c17120 or pao:Pat9b_0400 or cug:C1N91_07890 or squ:E4343_18560 or cku:UL82_00420 or sers:SERRSCBI_07590.
- p-hydroxyphenylpyruvate + O2 → Homogentisate + CO2 in the cytosol. 4-Hydroxyphenylpyruvate-Dioxygenase-Rxn.E (EC 1.13.11.27), encoded by srl:SOD_c23580 or erwi:GN242_11375.
- 2-Octaprenylphenol + NADPH + O2 + H+ → 2-Octaprenyl-6-hydroxyphenol + H2O + NADP in the cytosol. rxn03394 (EC 1.14.13.-), encoded by yru:BD65_1278.
- NADPH + O2 + H+ + 2-Polyprenylphenol ⇌ H2O + NADP + 3-Polyprenylcatechol in the cytosol. 2-polyprenylphenol,NADPH:oxygen oxidoreductase (6-hydroxylating), encoded by yru:BD65_1278.
- 4-Hydroxybenzoyl-CoA + H2O → CoA + H+ + 4-Hydroxybenzoate in the cytosol. 4-Hydroxybenzoyl-CoA hydrolase (EC 3.1.2.23), encoded by pym:AK972_1112 or hja:BST95_18820 or psed:DM292_17545.
- Farnesylfarnesylgeraniol + 4-Hydroxybenzoate → 3-Octaprenyl-4-hydroxybenzoate + PPi + H+ in the cytosol. All-Trans-Octaprenyl-Diphosphate:4-Hydroxybenzoate 3-Octaprenyltransferase (EC 2.5.1.-, 2.5.1.39), encoded by yma:DA391_01560.
- Chorismate ⇌ Isochorismate in the cytosol. Menf (EC 5.4.4.2, 5.4.99.6), encoded by sof:NCTC11214_03402.
- 2-Oxoglutarate + H+ + Isochorismate → 2-Succinyl-5-enolpyruvyl-6-hydroxy-3-cyclohexene-1-carboxylate + CO2 in the cytosol. Sephchc Synthase (EC 2.2.1.9), encoded by sfo:Z042_03235.
- 2-Succinyl-5-enolpyruvyl-6-hydroxy-3-cyclohexene-1-carboxylate → Pyruvate + SHCHC in the cytosol. 5-Enolpyruvoyl-6-Hydroxy-2-Succinylcyclohex-3-Ene-1-Carboxylate Pyruvate-Lyase [(1R,6R)-6-Hydroxy-2-Succinylcyclohexa-2,4-Diene-1-Carboxylate-Forming] (EC 4.2.99.20), encoded by pge:LG71_12060 or sti:Sthe_3023.
- SHCHC → H2O + Succinylbenzoate in the cytosol. (1R,6R)-6-hydroxy-2-succinylcyclohexa-2,4-diene-1-carboxylate hydrolyase (2-succinylbenzoate-forming) (EC 4.2.1.113), encoded by ele:Elen_2971 or gqu:AWC35_19845.
- Succinylbenzoate + ATP + CoA → Succinylbenzoyl-CoA + AMP + PPi + H+ in the cytosol. O-Succinylbenzoate:CoA ligase (AMP-forming) (EC 6.2.1.26), encoded by sfj:SAMEA4384070_3395.
- H+ + Succinylbenzoyl-CoA ⇌ H2O + 1,4-Dihydroxy-2-naphthoyl-CoA in the cytosol. Naphthoate Synthase (EC 4.1.3.36), encoded by esc:Entcl_1461.
- 1,4-Dihydroxy-2-naphthoyl-CoA + H2O → 1-4-Dihydroxy-2-naphthoate + CoA + H+ in the cytosol. 1,4-dihydroxy-2-naphthoyl-CoA hydrolase (EC 3.1.2.28), encoded by ype:YPO2406 or amq:AMETH_6201.
- Phytyl diphosphate + 1-4-Dihydroxy-2-naphthoate → Demethylphylloquinone + CO2 + PPi + 2 H+ in the cytosol. rxn04673 (EC 2.5.1.-), encoded by srl:SOD_c46050.
- Demethylphylloquinone + S-Adenosyl-L-methionine → Vitamin K1 + S-Adenosyl-homocysteine + H+ in the cytosol. rxn04674 (EC 2.1.1.163), encoded by rox:BV494_18175 or plm:Plim_1181 or lpil:LIP_2940 or mta:Moth_1280.
- Chorismate → Pyruvate + 4-Hydroxybenzoate in the cytosol. chorismate pyruvate-lyase (4-hydroxybenzoate-forming) (EC 4.1.3.40), encoded by sof:NCTC11214_02143.